Nucleotide salvage pathway in Corynebacterium durum F0235
Subsystem of AGORA2 Corynebacterium durum F0235, a genome-scale metabolic model of Corynebacterium durum F0235, version 2.01. It holds 4 reactions and 4 genes.

- Adenine + 5-Phospho-alpha-D-ribose 1-diphosphate → AMP + Diphosphate in the cytosol. Adenine Phosphoribosyltransferase (EC 2.4.2.7, 2.4.2.8), encoded by g.29106.CDS.1217.
- Guanine + 5-Phospho-alpha-D-ribose 1-diphosphate → GMP + Diphosphate in the cytosol. Guanine Phosphoribosyltransferase (EC 2.4.2.22, 2.4.2.7, 2.4.2.8), encoded by g.29106.CDS.2347.
- Hypoxanthine + 5-Phospho-alpha-D-ribose 1-diphosphate → IMP + Diphosphate in the cytosol. Hypoxanthine Phosphoribosyltransferase (Hypoxanthine) (EC 2.4.2.8), encoded by g.29106.CDS.2347.
- 5-Phospho-alpha-D-ribose 1-diphosphate + uracil → Diphosphate + UMP in the cytosol. uracil phosphoribosyltransferase (EC 2.4.2.9), encoded by (g.29106.CDS.2555 or g.29106.CDS.1138) and g.29106.CDS.1138.

Genes: g.29106.CDS.1217, g.29106.CDS.2347, g.29106.CDS.2555, g.29106.CDS.1138